Proline degradation in Clostridium perfringens ATCC 13124

Genome GCF_000013285.1 (Clostridia); 1 of 2 orthologous groups present.

- AdhE, Succinate-semialdehyde dehydrogenase (COG1012; EC 1.2.1.16): CPF_RS04415 (WP_011590426.1, 492 aa), CPF_RS12740 (WP_011591122.1, 458 aa), CPF_RS13415 (WP_003459369.1, 482 aa), CPF_RS13960 (WP_011591158.1, 865 aa)
Not found in this genome: PutA (COG0506)
